One subsystem of Gut microbiome atlas model msp_0435, a genome-scale metabolic model of unclassified Oscillibacter (metagenomic species pangenome msp_0435): 5 reactions.
The model file names no subsystems; reactions are grouped by the subsystem or pathway that their identifiers have in BiGG, VMH, KEGG or MetaCyc, so a group may be only a fragment of its pathway.

reaction | equation | compartment | EC | gene rule | PMID
rxn03644 | D-arabino-6-Phospho-hex-3-ulose <=> D-fructose-6-phosphate | cytosol | 5.-.-.- | - | -
ATP:D-fructose-6-phosphate 1-phosphotransferase | ATP + D-fructose-6-phosphate => ADP + D-fructose-1,6-bisphosphate | cytosol | 2.7.1.11 | - | -
D-Fructose-1,6-bisphosphate D-glyceraldehyde-3-phosphate-lyase | D-fructose-1,6-bisphosphate <=> Glycerone-phosphate + Glyceraldehyde3-phosphate | cytosol | 4.1.2.13 | - | -
Hydrogen:(acceptor) oxidoreductase | Coenzyme F420 + H2 => Reduced coenzyme F420 | cytosol | 1.12.98.1 | - | -
rxn07849 | H2O + Formylmethanofuran <=> Formate + Methanofuran | cytosol | 1.2.99.5 | - | -

Subsystem: Methane metabolism